Rickettsia typhi str. B9991CWPP
===============================

Carbohydrate-active enzymes of this genome, by CAZy family (locus or protein name [GenBank protein]).
Taxonomy ID: 1003202
Lineage: cellular organisms; Bacteria; Pseudomonadati; Pseudomonadota; Alphaproteobacteria; Rickettsiales; Rickettsiaceae; Rickettsieae; Rickettsia; typhus group; Rickettsia typhi
Glycoside Hydrolases (GH) in 2 proteins; GlycosylTransferases (GT) in 14 proteins; Carbohydrate Esterases (CE) in 1 proteins

GH3
  RTB9991CWPP_03365 [AFE55376.1]
GH23
  RTB9991CWPP_01905 [AFE55084.1]
GT2
  RTB9991CWPP_02140 [AFE55131.1]
  RTB9991CWPP_01020 [AFE54907.1]
  RTB9991CWPP_01615 [AFE55026.1]
GT4
  RTB9991CWPP_01620 [AFE55027.1]
  RTB9991CWPP_01640 [AFE55031.1]
  RTB9991CWPP_01600 [AFE55023.1]
  RTB9991CWPP_01980 [AFE55099.1]
GT19
  RTB9991CWPP_01525 (LpxB) [AFE55008.1]
GT28
  RTB9991CWPP_01970 (MurG) [AFE55097.1]
GT30
  RTB9991CWPP_00225 [AFE54750.1]
GT51
  RTB9991CWPP_00910 [AFE54885.1]
  RTB9991CWPP_03820 [AFE55467.1]
GT119
  RTB9991CWPP_01320 [AFE54967.1]
  RTB9991CWPP_01965 [AFE55096.1]
CE11
  RTB9991CWPP_01200 (LpxC) [AFE54943.1]